One subsystem of EMBL GEMs Methylophaga frappieri JAM7, a genome-scale metabolic model of Methylophaga frappieri JAM7: 4 reactions and 1 gene.
The model file names no subsystems; reactions are grouped by the subsystem or pathway that their identifiers have in BiGG, VMH, KEGG or MetaCyc, so a group may be only a fragment of its pathway.

1. Glyoxalate carboligase, EC 4.1.1.47
   2 Glyoxylate + H+ => CO2 + 2 Hydroxy 3 oxopropanoate  (cytosol)

2. 2 hydroxy 3 oxopropionate reductase  NAD, EC 1.1.1, 1.1.1.60
   (R)-Glycerate + NAD+ <=> H+ + NADH + 2 Hydroxy 3 oxopropanoate  (cytosol)

3. Methyl cis aconitase
   2-Methylcitrate <=> Methylisocitrate  (cytosol)

4. B phosphoglucomutase, EC 5.4.2.6
   Beta D glucose 6 phosphate <=> Beta D Glucose 1 phosphate  (cytosol)
   Genes: WP_014703563.1

Subsystem: Carbohydrates and related molecules